Agmatine biosynthesis in Luteimonas aestuarii

Class: Amine and polyamine biosynthesis. Proteins placed by automatic annotation (unreviewed entries).

Sub-pathway: agmatine from L-arginine
Step 1 of 1: arginine decarboxylase (EC 4.1.1.19). Genes: speA (E2F46_12300, A0A4V3ALI1)
  L-arginine + H(+) = agmatine + CO2 [RHEA:17641]
